L-proline degradation into L-glutamate in Candidatus Pantoea deserta

Class: Amino-acid degradation. Proteins placed by automatic annotation (unreviewed entries).

Sub-pathway: L-glutamate from L-proline
Step 2 of 2: L-glutamate gamma-semialdehyde dehydrogenase (EC 1.2.1.88); proline dehydrogenase (EC 1.5.5.2). Genes: BBB56_16185 (A0A3N4NP86)
  L-glutamate 5-semialdehyde + NAD(+) + H2O = L-glutamate + NADH + 2 H(+) [RHEA:30235]
  L-proline + a quinone = (S)-1-pyrroline-5-carboxylate + a quinol + H(+) [RHEA:23784]
